Oxidative Phosphorylation in Actinomyces radicidentis CCUG 36733
Subsystem of EMBL GEMs Actinomyces radicidentis CCUG 36733, a genome-scale metabolic model of Actinomyces radicidentis CCUG 36733. It holds 17 reactions and 23 genes.
The model file names no subsystems; reactions are grouped by the subsystem or pathway that their identifiers have in BiGG, VMH, KEGG or MetaCyc, so a group may be only a fragment of its pathway.

1. Calcium transport via ABC system (CA2abc), EC 3.6.3.8
   ATP [cytosol] + H2O [cytosol] + Calcium [extracellular space] → ADP [cytosol] + Calcium [cytosol] + H+ [cytosol] + Phosphate [cytosol]
   Genes: WP_067943222.1

2. Cytochrome oxidase bd (ubiquinol-8: 2 protons) (CYTBD)
   2 H+ [cytosol] + 0.5 O2 [cytosol] + Ubiquinol-8 [cytosol] → H2O [cytosol] + Ubiquinone-8 [cytosol] + 2 H+ [extracellular space]
   Genes: WP_067943662.1 and WP_067943664.1 and WP_067943666.1 and WP_084355568.1

3. Glycerol-3-phosphate dehydrogenase (ubiquinone-8) (G3PD5)
   Glycerol 3-phosphate + Ubiquinone-8 → Dihydroxyacetone phosphate + Ubiquinol-8  (cytosol)
   Genes: WP_067941938.1 and WP_084355432.1 and WP_084355671.1

4. Glycerol-3-phosphate dehydrogenase (demethylmenaquinone-8) (G3PD7), EC 1.1.99.5
   2-Demethylmenaquinone 8 + Glycerol 3-phosphate → 2-Demethylmenaquinol 8 + Dihydroxyacetone phosphate  (cytosol)
   Genes: WP_067941938.1 and WP_084355432.1 and WP_084355671.1

5. L-Lactate dehydrogenase (ubiquinone) (L_LACD2), EC 1.1.2.3
   L-Lactate + Ubiquinone-8 → Pyruvate + Ubiquinol-8  (cytosol)
   Genes: WP_067941926.1 and WP_067941930.1 and WP_084355431.1

6. Pyruvate oxidase (POX)
   H2O + Pyruvate + Ubiquinone-8 → Acetate + CO2 + Ubiquinol-8  (cytosol)
   Genes: WP_067943309.1

7. NADH dehydrogenase (ubiquinone-8 ) (NADH5)
   H+ + NADH + Ubiquinone-8 → NAD+ + Ubiquinol-8  (cytosol)
   Genes: WP_067943745.1

8. NADH dehydrogenase (demethylmenaquinone-8 & 0 protons) (NADH9)
   2-Demethylmenaquinone 8 + H+ + NADH → 2-Demethylmenaquinol 8 + NAD+  (cytosol)
   Genes: WP_067943745.1

9. NADPH Quinone Reductase (Ubiquinone-8) (NADPHQR2)
   H+ + NADPH + Ubiquinone-8 → NADP+ + Ubiquinol-8  (cytosol)
   Genes: WP_067943124.1

10. Nitrate reductase (Ubiquinol-8) (NO3R1)
   2 H+ [cytosol] + Nitrate [cytosol] + Ubiquinol-8 [cytosol] → H2O [cytosol] + Nitrite [cytosol] + Ubiquinone-8 [cytosol] + 2 H+ [extracellular space]
   Genes: WP_067939403.1 and WP_067939406.1 and WP_067939410.1 and WP_067939413.1

11. Nitrite Reductase (NADH) (NTRIR2x), EC 1.7.1.4
   5 H+ + 3 NADH + Nitrite → 2 H2O + 3 NAD+ + Ammonium  (cytosol)
   Genes: (WP_067943743.1 and WP_084355581.1) or (WP_067942503.1 and WP_067943743.1 and WP_084355581.1)

12. QRr
   H+ + NADPH + Ubiquinone → NADP+ + Ubiquinol  (cytosol)
   Genes: WP_067941916.1

13. Thioredoxin reductase (NADPH) (TRDR), EC 1.8.1.9
   H+ + NADPH + Oxidized thioredoxin → NADP+ + Reduced thioredoxin  (cytosol)
   Genes: WP_067941277.1

14. Glycerol-3-phosphate dehydrogenase (menaquinone-8) (G3PD6)
   Glycerol 3-phosphate + Menaquinone 8 → Dihydroxyacetone phosphate + Menaquinol 8  (cytosol)
   Genes: WP_067941938.1 and WP_084355432.1 and WP_084355671.1

15. Nitrate reductase (Menaquinol-8) (NO3R2)
   2 H+ [cytosol] + Menaquinol 8 [cytosol] + Nitrate [cytosol] → H2O [cytosol] + Menaquinone 8 [cytosol] + Nitrite [cytosol] + 2 H+ [extracellular space]
   Genes: WP_067939403.1 and WP_067939406.1 and WP_067939410.1 and WP_067939413.1

16. L-Lactate dehydrogenase (menaquinone) (L_LACD3), EC 1.1.2.3
   L-Lactate + Menaquinone 8 → Menaquinol 8 + Pyruvate  (cytosol)
   Genes: WP_067941926.1 and WP_067941930.1 and WP_084355431.1

17. NADH dehydrogenase (menaquinone-8 & 0 protons) (NADH10)
   H+ + Menaquinone 8 + NADH → Menaquinol 8 + NAD+  (cytosol)
   Genes: WP_067943745.1

Genes: WP_067943222.1, WP_067943662.1, WP_067943664.1, WP_067943666.1, WP_084355568.1, WP_067941938.1, WP_084355432.1, WP_084355671.1, WP_067941926.1, WP_067941930.1, WP_084355431.1, WP_067943745.1, WP_067943124.1, WP_067939403.1, WP_067939406.1, WP_067939410.1, WP_067939413.1, WP_067943743.1, WP_084355581.1, WP_067942503.1, WP_067943309.1, WP_067941916.1, WP_067941277.1